L1CAM interactions

Organism: Xenopus tropicalis
Source: Reactome R-XTR-373760

Inferred computationally, by protein orthology, from the curated human pathway; names of forms and residue numbers follow that pathway's proteins.

PMID: 19356150, 18760361, 14709786, 9211984, 17189949

Parent pathway: Axon guidance
Contains the pathways:
- Neurofascin interactions
- Recycling pathway of L1

Members (sub-pathways included) (11): LOC100497775, ap2a1, ap2b1, ap2m1, clta, cltc, mapk1, nfasc, sdcbp, sh3gl2, tnks2